Organism: Spiroplasma sabaudiense Ar-1343. Proteins placed by automatic annotation (unreviewed entries).

Sub-pathway: AMP from ADP
Step 1 of 1: adenylate kinase (EC 2.7.4.3). Genes: adk (SSABA_v1c07370, W6AK85)
  AMP + ATP = 2 ADP [RHEA:12973]

Sub-pathway: AMP from adenine
Step 1 of 1: adenine phosphoribosyltransferase (EC 2.4.2.7). Genes: apt (SSABA_v1c03390, W6A9F0)
  AMP + diphosphate = 5-phospho-alpha-D-ribose 1-diphosphate + adenine [RHEA:16609]

Pathway: AMP biosynthesis via salvage pathway (purine metabolism) in Spiroplasma sabaudiense Ar-1343.
